16p11.2 proximal deletion syndrome
Organism: Equus caballus. WikiPathways WP4949.
This pathway was inferred from Homo sapiens pathway WP4949.gpml (WP4949_r140507) with a 91.0% conversion rate.
Classified as: disease pathway; chromosomal deletion syndrome; genetic disease; chromosome 16p11.2 deletion syndrome

16p11.2 proximal deletion syndrome is a rare genetic disorder (copy number variation) caused by a deletion in the region of chromosome 16 from 29,592,751 to 30,190,593 bp (GRCh37). The breakpoints are from: Dell'Edera 2018 PMID: 29609622.

Interactions (the order is not curated; it follows the arrows of the diagram):
1. BPTF -| MAZ (PMID 10727212)
2. phthalic acid -| QPRT (PMID 24038671)
3. ASPHD1 is linked to Function unclear Enzymatic activity dioxygenase activity
4. SPN binds EZR (PMID 9616160)
5. SPN binds MSN (PMID 9616160)
6. EZR is linked to Lymphocyte trafficking Lympthocyte polarization
7. Lymphocyte trafficking Lympthocyte polarization is linked to MSN
8. C13H16orf54 is linked to unknown function
9. ZG16 stimulates located in zymogen granule membrane involved in protein secretion [vesicle] (PMID 17307141)
10. PRRT2 stimulates [Neurotransmitter release cycle] (PMID 26598493, 31784983)
11. [Neurotransmitter release cycle] is linked to exact function unknown but involved in movement disorders in genetic epilepsies
12. PAGR1 binds PAXIP1:PAGR1 complex (PMID 19124460)
13. PAGR1 -| NR3C1 (PMID 23161582)
14. PAGR1 -| PPARG (PMID 23161582)
15. PAGR1 -| [Glucocorticoid receptor pathway] (PMID 23161582)
16. PAXIP1:PAGR1 complex stimulates KMT2C:KMT2D complex (PMID 19124460)
17. KMT2C:KMT2D complex stimulates [Histone modifications] (PMID 19124460)
18. [Histone modifications] -| [Glucocorticoid receptor pathway]
19. MVP binds ESR1 (inhibited by Sodium molybdate; PMID 9628887)
20. MVP binds PTEN (PMID 12177006)
21. MVP binds PARP4 (PMID 10477748)
22. SEZ6L2 is linked to Function unclear involved in neuronal ER trafficking
23. (quinolinate, 5-phospho-α-D-ribose 1-diphosphate) => (nicotinate β-D-ribonucleotide, diphosphate(3−), CO₂) (catalysed by QPRT; PMID 9473669, 17868694, 24038671)
24. (nicotinate β-D-ribonucleotide, diphosphate(3−), CO₂) stimulates [NAD+ biosynthesis]
25. SIAH1 binds KIF22 (stimulated by mitosis; PMID 11146551)
26. KIF22 -> degradation (stimulated by mitosis)
27. (CDP-diacylglycerol(2−), myo-inositol) => (cytidine 5'-monophosphate(2−), H⁺, 1-phosphatidyl-1D-myo-inositol(1−)) (catalysed by CDIPT; Rhea 11580; PMID 9407135)
28. excitotoxic to neurons is linked to quinolinate
29. Transcription factor regulating mesoderm specification mesoderm segmentation (in zebrafish) is linked to TBX6
30. involved in sperm and egg fusion is linked to FIMP
31. Stress stimulates TAOK2 (PMID 11279118)
32. TAOK2 stimulates MAP2K6 (PMID 11279118)
33. TAOK2 stimulates MAP2K3 (PMID 11279118)
34. IGFBP3 binds TMEM219 (PMID 20353938)
35. TMEM219 stimulates CASP8 (PMID 20353938)
36. CASP8 stimulates [Apoptosis] (PMID 20353938)
37. TP53 stimulates YPEL3 (PMID 19946469, 15556292)
38. YPEL3 stimulates [Oncogene Induced Senescence]
39. Ca²⁺ is required for GDPD3 (PMID 27637550)
40. PPP4C binds PPP4R3B:PPP4R3A:Phosphoprotein Phosphatase 4 complex:PPP4R4:PPP4R2:PPP4R1:PPP4R3C:PPP4C complex (PMID 18715871)
41. PPP4C binds PPP2CA (PMID 18715871)
42. PPP4C binds PPP2CB (PMID 18715871)
43. PPP4C binds CCDC6 (PMID 18715871)
44. PPP4C binds IGBP1 (PMID 18715871)
45. PPP4C binds PPP2R1A (PMID 18715871)
46. PPP4C binds PPP2R5D (PMID 18715871)
47. PPP4C binds CCT2 (PMID 18715871)
48. PPP4C binds CCT3 (PMID 18715871)
49. PPP4C binds CCT4 (PMID 18715871)
50. PPP4C binds CCT5 (PMID 18715871)
51. PPP4C binds CCT6A (PMID 18715871)
52. PPP4C binds CCT7 (PMID 18715871)
53. ALDOA -> [Glycolysis and Gluconeogenesis]
54. MAPK3 stimulates [MAPK cascade]
55. CORO1A binds Actin (PMID 7758584)
56. CORO1A -> [Clathrin-mediated endocytosis]
57. HIRIP3 binds Histone (PMID 9710638)
58. HIRIP3 binds HIRA (PMID 9710638)
59. HIRA -> [22q11.2 DS pathway]
60. INO80E binds INO80 complex (PMID 28847827)
61. INO80 complex -> ([Nucleotide Excision Repair], [DNA Mismatch Repair], [DNA replication]) (PMID 28847827)
62. DOC2A binds UNC13B (stimulated by Diacylglycerol; PMID 27526206)
63. DOC2A binds UNC13A (stimulated by Diacylglycerol; PMID 27526206)
64. UNC13B stimulates [Synaptic vesicle release] (requires Ca²⁺; PMID 27526206)
65. UNC13A stimulates [Synaptic vesicle release] (requires Ca²⁺; PMID 27526206)
66. (H₂O, 1-hexadecanoyl-sn-glycero-3-phosphocholine) => (choline, 1-palmitoyl-sn-glycerol 3-phosphate(2−), H⁺) (catalysed by GDPD3; Rhea 38975)
67. (stearoyl-CoA(4−), sphingosine(1+)) => (coenzyme A(4−), N-octadecanoylsphingosine, H⁺) (catalysed by TLCD3B; Rhea 36691; PMID 12912983, 23275342)
68. (H₂O, 1-hexadecanoyl-sn-glycero-3-phosphocholine) => (hexadecanoate, choline alfoscerate, H⁺) (catalysed by GDPD3; Rhea 40435; PMID 27637550)
69. KCTD13 deficient mice - synaptic formation - mature spine density in hippocampus is linked to KCTD13 (PMID 30590535)
70. KCTD13 binds PCNA (PMID 11593007)
71. PCNA is linked to [DNA replication]
72. (icosanoyl-CoA(4−), sphingosine(1+)) => (coenzyme A(4−), N-icosanoylsphingosine, H⁺) (catalysed by TLCD3B; Rhea 45284; PMID 23275342)
73. (1-(1Z-octadecenyl)-sn-glycero-3-phospho- (N-hexadecanoyl)ethanolamine(1−), H₂O) => (palmitoyl ethanolamide, 1-(1Z-octadecenyl)-sn-glycero-3-phosphate(2−), H⁺) (catalysed by GDPD3; Rhea 53184; PMID 27637550)
74. (palmitoyl-CoA(4−), sphingosine(1+)) => (coenzyme A(4−), N-hexadecanoylsphingosine, H⁺) (catalysed by TLCD3B; Rhea 36687; PMID 12912983, 23275342, 31916624)
75. HDAC3 => HDAC3 (catalysed by PPP4R3B:PPP4R3A:Phosphoprotein Phosphatase 4 complex:PPP4R4:PPP4R2:PPP4R1:PPP4R3C:PPP4C complex; PMID 15805470)
76. REL => REL (catalysed by PPP4R3B:PPP4R3A:Phosphoprotein Phosphatase 4 complex:PPP4R4:PPP4R2:PPP4R1:PPP4R3C:PPP4C complex; PMID 9837938)
77. (N-arachidonoyl-1-oleoyl-sn- glycero-3-phosphoethanolamine(1−), H₂O) => (1-oleoyl-sn-glycero-3-phosphate(2−), anandamide, H⁺) (catalysed by GDPD3; Rhea 45544; PMID 27637550)
78. TRAF6 => TRAF6 (catalysed by PPP4R3B:PPP4R3A:Phosphoprotein Phosphatase 4 complex:PPP4R4:PPP4R2:PPP4R1:PPP4R3C:PPP4C complex; PMID 25134449, 18634786)
79. TRAF6 stimulates NFKB1 (PMID 25134449)
80. TRAF2 => TRAF2 (catalysed by PPP4R3B:PPP4R3A:Phosphoprotein Phosphatase 4 complex:PPP4R4:PPP4R2:PPP4R1:PPP4R3C:PPP4C complex; PMID 25134449)
81. TRAF2 stimulates NFKB1 (PMID 25134449)
82. (N,1-dioleoyl-sn-glycero- 3-phosphoethanolamine(1−), H₂O) => (oleoyl ethanolamide, H⁺, 1-oleoyl-sn-glycero-3-phosphate(2−)) (catalysed by GDPD3; Rhea 56460; PMID 27637550)
83. β-D-fructofuranose 1,6-bisphosphate(4−) => (D-glyceraldehyde 3-phosphate(2−), glycerone phosphate(2−)) (catalysed by ALDOA; Rhea 14729)
84. (N-palmitoyl-1-oleoyl-sn-glycero- 3-phosphoethanolamine(1−), H₂O) => (palmitoyl ethanolamide, 1-oleoyl-sn-glycero-3-phosphate(2−), H⁺) (catalysed by GDPD3; Rhea 53168; PMID 27637550)
85. (lysophosphatidylcholine O-16:0/0:0, H₂O) => (1-hexadecyl-sn-glycero-3-phosphate(2−), choline, H⁺) (catalysed by GDPD3; Rhea 41143; PMID 27637550)

Also drawn, without a connecting line: hsa-mir-3680-2

Genes and proteins (73): PARP4, SEZ6L2, KMT2C, TAOK2, CASP8, MSN, PPARG, CCT5, UNC13B, TLCD3B, MAP2K6, TCP1, PAXIP1, HIRIP3, PPP2CB, CCT2, CCT6B, PPP4R3B, TMEM219, EZR, SIAH1, PRRT2, PPP4R3A, NFKB1, PAGR1, ALDOA, PPP2CA, REL, CCT8, HDAC3, PPP4C, CDIPT, CCT7, DOC2A, ZG16, MAP2K3, PTEN, PPP2R1A, CCT6A, BPTF, ASPHD1, HIRA, PCNA, SPN, PPP4R4, PPP2R5D, KMT2D, INO80E, QPRT, TRAF6, MAZ, CCDC6, NR3C1, PPP4R2, CCT4, PPP4R1, C13H16orf54, KIF22, MVP, IGFBP3, ESR1, IGBP1, KCTD13, UNC13A, PPP4R3C, CCT3, TRAF2, CORO1A, TBX6, TP53, YPEL3, GDPD3, MAPK3

Metabolites: cytidine 5'-monophosphate(2−), H⁺, nicotinate β-D-ribonucleotide, phthalic acid, stearoyl-CoA(4−), D-glyceraldehyde 3-phosphate(2−), Ca²⁺, sphingosine(1+), CDP-diacylglycerol(2−), Diacylglycerol, Sodium molybdate, glycerone phosphate(2−), 1-phosphatidyl-1D-myo-inositol(1−), coenzyme A(4−), diphosphate(3−), N-octadecanoylsphingosine, quinolinate, myo-inositol, β-D-fructofuranose 1,6-bisphosphate(4−), CO₂, 5-phospho-α-D-ribose 1-diphosphate, N-icosanoylsphingosine, N-hexadecanoylsphingosine, icosanoyl-CoA(4−), palmitoyl-CoA(4−), hexadecanoate, N-arachidonoyl-1-oleoyl-sn- glycero-3-phosphoethanolamine(1−), H₂O, palmitoyl ethanolamide, 1-(1Z-octadecenyl)-sn-glycero-3-phospho- (N-hexadecanoyl)ethanolamine(1−), choline alfoscerate, 1-oleoyl-sn-glycero-3-phosphate(2−), choline, 1-hexadecanoyl-sn-glycero-3-phosphocholine, 1-palmitoyl-sn-glycerol 3-phosphate(2−), N,1-dioleoyl-sn-glycero- 3-phosphoethanolamine(1−), 1-(1Z-octadecenyl)-sn-glycero-3-phosphate(2−), 1-hexadecyl-sn-glycero-3-phosphate(2−), N-palmitoyl-1-oleoyl-sn-glycero- 3-phosphoethanolamine(1−), lysophosphatidylcholine O-16:0/0:0, oleoyl ethanolamide, anandamide

Linked pathways: Histone modifications; DNA replication; NAD+ biosynthesis; Nucleotide Excision Repair; Clathrin-mediated endocytosis; Glucocorticoid receptor pathway; Glycolysis and Gluconeogenesis; Apoptosis; DNA Mismatch Repair; Synaptic vesicle release; MAPK cascade; Neurotransmitter release cycle; 22q11.2 DS pathway; Oncogene Induced Senescence
Diagram labels: RNA gene; Vault formation; Chromosome 16: 30,190,593; stress induced cell cycle arrest and apoptosis
Notes on components:
- Chaperonin-containing T-complex: Complex Portal
- SPN: Leukosialin also known as sialophorin or CD43
References:
- Serrador JM et al. (1998) CD43 interacts with moesin and ezrin and regulates its redistribution to the uropods of T lymphocytes at the cell-cell contacts. Blood. PMID 9616160
- Ingermann AR et al. (2010) Identification of a novel cell death receptor mediating IGFBP-3-induced anti-tumor effects in breast and prostate cancer. J Biol Chem. PMID 20353938
- Hadweh P et al. (2014) The PP4R1 subunit of protein phosphatase PP4 targets TRAF2 and TRAF6 to mediate inhibition of NF-κB activation. Cell Signal. PMID 25134449
- Windner SE et al. (2012) Fss/Tbx6 is required for central dermomyotome cell fate in zebrafish. Biol Open. PMID 23213474
- Poli J et al. (2017) The INO80 remodeller in transcription, replication and repair. Philos Trans R Soc Lond B Biol Sci. PMID 28847827
- Yamashita-Sugahara Y et al. (2013) Fam57b (family with sequence similarity 57, member B), a novel peroxisome proliferator-activated receptor γ target gene that regulates adipogenesis through ceramide synthesis. J Biol Chem. PMID 23275342
- Hosono K et al. (2004) Identification and characterization of a novel gene family YPEL in a wide spectrum of eukaryotic species. Gene. PMID 15556292
- Rahman IA et al. (2016) Calcium-dependent generation of N-acylethanolamines and lysophosphatidic acids by glycerophosphodiesterase GDE7. Biochim Biophys Acta. PMID 27637550
- Kickhoefer VA et al. (1999) The 193-kD vault protein, VPARP, is a novel poly(ADP-ribose) polymerase. J Cell Biol. PMID 10477748
- Liu H et al. (2007) Structural and kinetic characterization of quinolinate phosphoribosyltransferase (hQPRTase) from homo sapiens. J Mol Biol. PMID 17868694
- Arbogast T et al. (2019) Kctd13-deficient mice display short-term memory impairment and sex-dependent genetic interactions. Hum Mol Genet. PMID 30590535
- Germani A et al. (2000) SIAH-1 interacts with alpha-tubulin and degrades the kinesin Kid by the proteasome pathway during mitosis. Oncogene. PMID 11146551
- Abbondanza C et al. (1998) Interaction of vault particles with estrogen receptor in the MCF-7 breast cancer cell. J Cell Biol. PMID 9628887
- Windner SE et al. (2015) Tbx6, Mesp-b and Ripply1 regulate the onset of skeletal myogenesis in zebrafish. Development. PMID 25725067
- Malik SS et al. (2014) The crystal structure of human quinolinic acid phosphoribosyltransferase in complex with its inhibitor phthalic acid. Proteins. PMID 24038671
- Heminger K et al. (2009) Alterations in gene expression and sensitivity to genotoxic stress following HdmX or Hdm2 knockdown in human tumor cells harboring wild-type p53. Aging (Albany NY). PMID 19946469
- Chen L et al. (2008) Protein phosphatase 4 negatively regulates LPS cascade by inhibiting ubiquitination of TRAF6. FEBS Lett. PMID 18634786
- Chen Z et al. (2001) Regulation of stress-responsive mitogen-activated protein (MAP) kinase pathways by TAO2. J Biol Chem. PMID 11279118
- Gong Z et al. (2009) Accumulation of Pax2 transactivation domain interaction protein (PTIP) at sites of DNA breaks via RNF8-dependent pathway is required for cell survival after DNA damage. J Biol Chem. PMID 19124460
- Ebrahimi-Fakhari D et al. (2015) The evolving spectrum of PRRT2-associated paroxysmal diseases. Brain. PMID 26598493
- Chen GI et al. (2008) PP4R4/KIAA1622 forms a novel stable cytosolic complex with phosphoprotein phosphatase 4. J Biol Chem. PMID 18715871
- Jordan-Sciutto KL et al. (2000) Fetal Alz-50 clone 1 (FAC1) protein interacts with the Myc-associated zinc finger protein (ZF87/MAZ) and alters its transcriptional activity. Biochemistry. PMID 10727212
- Zhou YB et al. (2007) hZG16, a novel human secreted protein expressed in liver, was down-regulated in hepatocellular carcinoma. Biochem Biophys Res Commun. PMID 17307141
- Lorain S et al. (1998) Core histones and HIRIP3, a novel histone-binding protein, directly interact with WD repeat protein HIRA. Mol Cell Biol. PMID 9710638
- Fukuoka SI et al. (1998) Characterization and functional expression of the cDNA encoding human brain quinolinate phosphoribosyltransferase. Biochim Biophys Acta. PMID 9473669
- He H et al. (2001) A tumor necrosis factor alpha- and interleukin 6-inducible protein that interacts with the small subunit of DNA polymerase delta and proliferating cell nuclear antigen. Proc Natl Acad Sci U S A. PMID 11593007
- Lykidis A et al. (1997) The role of CDP-diacylglycerol synthetase and phosphatidylinositol synthase activity levels in the regulation of cellular phosphatidylinositol content. J Biol Chem. PMID 9407135
- Fujihara Y et al. (2020) Spermatozoa lacking Fertilization Influencing Membrane Protein (FIMP) fail to fuse with oocytes in mice. Proc Natl Acad Sci U S A. PMID 32295885
- Zhang Z et al. (2013) PA1 protein, a new competitive decelerator acting at more than one step to impede glucocorticoid receptor-mediated transactivation. J Biol Chem. PMID 23161582
- Hu MC et al. (1998) Protein phosphatase X interacts with c-Rel and stimulates c-Rel/nuclear factor kappaB activity. J Biol Chem. PMID 9837938
- Jojima K et al. (2020) Biosynthesis of the anti-lipid-microdomain sphingoid base 4,14-sphingadiene by the ceramide desaturase FADS3. FASEB J. PMID 31916624
- Zhang X et al. (2005) Histone deacetylase 3 (HDAC3) activity is regulated by interaction with protein serine/threonine phosphatase 4. Genes Dev. PMID 15805470
- Riebeling C et al. (2003) Two mammalian longevity assurance gene (LAG1) family members, trh1 and trh4, regulate dihydroceramide synthesis using different fatty acyl-CoA donors. J Biol Chem. PMID 12912983
- Böhme MA et al. (2016) Active zone scaffolds differentially accumulate Unc13 isoforms to tune Ca(2+) channel-vesicle coupling. Nat Neurosci. PMID 27526206
- Miyazaki T et al. (2006) Disturbance of cerebellar synaptic maturation in mutant mice lacking BSRPs, a novel brain-specific receptor-like protein family. FEBS Lett. PMID 16814779
- Suzuki K et al. (1995) Molecular cloning of a novel actin-binding protein, p57, with a WD repeat and a leucine zipper motif. FEBS Lett. PMID 7758584
- Papandreou A et al. (2020) The expanding spectrum of movement disorders in genetic epilepsies. Dev Med Child Neurol. PMID 31784983
- Yu Z et al. (2002) PTEN associates with the vault particles in HeLa cells. J Biol Chem. PMID 12177006